Estrogen signaling pathway - Miniopterus natalensis (Natal long-fingered bat)
KEGG pathway mna04915
Organism: Miniopterus natalensis (Natal long-fingered bat) (Eukaryotes > Animals > Mammals > Chiroptera)
Genes are placed on KEGG's reference pathway by orthology. The organism may not use every step.
Class: Organismal Systems > Endocrine system

Estrogens are steroid hormones that regulate a plethora of physiological processes in mammals, including reproduction, cardiovascular protection, bone integrity, cellular homeostasis, and behavior. Estrogen mediates its cellular actions through two signaling pathways classified as "nuclear-initiated steroid signaling" and "membrane-initiated steroid signaling". In the "nuclear" pathway, estrogen binds either ERalpha or ERbeta, which in turn translocates to the nucleus, binds DNA at ERE elements and activates the expression of ERE-dependent genes. In "membrane" pathway, Estrogen can exert its actions through a subpopulation of ER at the plasma membrane (mER) or novel G-protein coupled E2 receptors (GPER). Upon activation of these receptors various signaling pathways (i.e. Ca2+, cAMP, protein kinase cascades) are rapidly activated and ultimately influence downstream transcription factors.

Interactions and regulation (reference wiring, genes placed by orthology):
Key: -> activation, -| inhibition, => induced expression, =| repressed expression, --- binding, -+- dissociation, ..> indirect effect, -/- lost interaction, ... state change.
Estradiol-17beta --- ESR1/ESR2
Estradiol-17beta -> GPER1
GPER1 -> GNAS/107529353 [GNAS]
GNAS/107529353 [GNAS] -> SRC; ADCY1 group (ADCY1, ADCY2, ADCY3, ADCY4, ADCY5, ADCY6, ADCY7, ADCY8, ADCY9)
SRC -> MMP2/MMP9
MMP2/MMP9 -> HBEGF
HBEGF -> HBEGF
HBEGF -> EGFR
EGFR -> SHC1 group (SHC1, SHC2, SHC3, SHC4); PIK3CB group (PIK3CB, PIK3CD, PIK3CA, PIK3R3, PIK3R1, PIK3R2)
SHC1 group -> GRB2
GRB2 -> SOS2/SOS1
SOS2/SOS1 -> HRAS/KRAS/NRAS
HRAS/KRAS/NRAS -> RAF1
RAF1 -> MAP2K1/MAP2K2
MAP2K1/MAP2K2 -> MAPK1/MAPK3
MAPK1/MAPK3 -> ESR1/ESR2; CREB1 group (CREB1, ATF2, ATF4, CREB3L3, CREB3L1, CREB3L4, CREB3L2, CREB3, CREB5, ATF6B) (phosphorylation)
ESR1/ESR2 --- FOS/JUN/SP1
PIK3CB group -> AKT3/AKT2/AKT1 (indirect effect)
ADCY1 group -> 3',5'-Cyclic AMP
3',5'-Cyclic AMP -> PRKACB/PRKACA
PRKACB/PRKACA -| RAF1
the complex of NCOA1/NCOA2/NCOA3 + ESR1/ESR2 => BCL2; EBAG9; KRT18 group (KRT18, KRT32, KRT12, KRT39, KRT40, KRT23, KRT20, KRT10, KRT35, KRT36, KRT24, KRT28, KRT25, KRT27, KRT15, KRT19, 107538714 [KRT1], 107538716 [KRT1], 107538727 [KRT1], 107538737 [KRT1], 107538760 [KRT1], 107538762 [KRT1], 107538766 [KRT1], 107538774 [KRT1], 107538782 [KRT1], 107538783 [KRT1], 107538784 [KRT1]); CTSD; TFF1; PGR; GREB1
the complex of NCOA1/NCOA2/NCOA3 + ESR1/ESR2 => TFF1; PGR; RARA
4-Aminobutanoate -> GABBR1/GABBR2
GABBR1/GABBR2 -> GNAI1 group (GNAI1, GNAI2, GNAI3, GNAO1)
GNAI1 group -> KCNJ3/KCNJ6/KCNJ5
OPRM1 -> GNAI1 group
GRM1 -> GNAQ
GNAQ -> PLCB4 group (PLCB4, PLCB1, PLCB3, PLCB2)
PLCB4 group -> Diacylglycerol; D-myo-Inositol 1,4,5-trisphosphate
D-myo-Inositol 1,4,5-trisphosphate -> ITPR1/ITPR2/ITPR3
Diacylglycerol -> PRKCD
PRKCD -> ADCY1 group
PRKACB/PRKACA -| KCNJ3/KCNJ6/KCNJ5
PRKACB/PRKACA -> CREB1 group (phosphorylation)
Calcium cation -> CALML4 group (CALML4, CALM1, CALM3, CALML6, CALML3, CALML5, CALM2)
CALML4 group -> NOS3
NOS3 -> Nitric oxide
Nitric oxide -> CREB1 group
Estradiol-17beta -> ESR1/ESR2
ESR1/ESR2 -> SRC
SRC -> PIK3CB group; HRAS/KRAS/NRAS
AKT3/AKT2/AKT1 -> NOS3

Genes:
PIK3CB (107532628): phosphatidylinositol 4,5-bisphosphate 3-kinase catalytic subunit beta isoform isoform X1 [K00922; EC 2.7.1.153]
PIK3CD (107538463): phosphatidylinositol 4,5-bisphosphate 3-kinase catalytic subunit delta isoform [K00922; EC 2.7.1.153]
PIK3CA (107541106): phosphatidylinositol 4,5-bisphosphate 3-kinase catalytic subunit alpha isoform [K00922; EC 2.7.1.153]
CTSD (107539911): cathepsin D [K01379; EC 3.4.23.5]
MMP2 (107543503): 72 kDa type IV collagenase [K01398; EC 3.4.24.24]
MMP9 (107530893): matrix metalloproteinase-9 [K01403; EC 3.4.24.35]
BCL2 (107545431): apoptosis regulator Bcl-2 [K02161]
CALML4 (107525969): calmodulin-like protein 4 [K02183]
CALM1 (107531584): calmodulin [K02183]
CALM3 (107536794): calmodulin [K02183]
CALML6 (107540147): calmodulin-like protein 6 [K02183]
CALML3 (107542429): calmodulin-like protein 3 [K02183]
CALML5 (107542435): calmodulin-like protein 5 [K02183]
CALM2 (107544318): calmodulin isoform X1 [K02183]
PIK3R3 (107526728): phosphatidylinositol 3-kinase regulatory subunit gamma [K02649]
PIK3R1 (107529317): phosphatidylinositol 3-kinase regulatory subunit alpha isoform X1 [K02649]
PIK3R2 (107535325): phosphatidylinositol 3-kinase regulatory subunit beta [K02649]
HRAS (107542351): GTPase HRas isoform X1 [K02833]
SOS2 (107525851): son of sevenless homolog 2 [K03099]
SOS1 (107541780): son of sevenless homolog 1 isoform X1 [K03099]
107538950: heat shock 70 kDa protein 1 [K03283]
107539014: LOW QUALITY PROTEIN: heat shock 70 kDa protein 1-like [K03283]
HSPA8 (107540605): heat shock cognate 71 kDa protein [K03283]
HSPA2 (107545657): heat shock-related 70 kDa protein 2 [K03283]
HSP90AA1 (107536502): heat shock protein HSP 90-alpha [K04079]
HSP90AB1 (107536915): heat shock protein HSP 90-beta [K04079]
OPRM1 (107527815): mu-type opioid receptor [K04215]
GPER1 (107537049): G-protein coupled estrogen receptor 1 [K04246]
PRKACB (107543188): cAMP-dependent protein kinase catalytic subunit beta isoform X1 [K04345; EC 2.7.11.11]
PRKACA (107544336): cAMP-dependent protein kinase catalytic subunit alpha [K04345; EC 2.7.11.11]
EGFR (107525996): epidermal growth factor receptor isoform X1 [K04361; EC 2.7.10.1]
GRB2 (107536618): growth factor receptor-bound protein 2 isoform X1 [K04364]
RAF1 (107534729): RAF proto-oncogene serine/threonine-protein kinase [K04366; EC 2.7.11.1]
MAP2K1 (107533801): dual specificity mitogen-activated protein kinase kinase 1 [K04368; EC 2.7.12.2]
MAP2K2 (107525695): dual specificity mitogen-activated protein kinase kinase 2 [K04369; EC 2.7.12.2]
MAPK1 (107530451): mitogen-activated protein kinase 1 [K04371; EC 2.7.11.24]
MAPK3 (107541504): LOW QUALITY PROTEIN: mitogen-activated protein kinase 3 [K04371; EC 2.7.11.24]
ATF4 (107531265): cyclic AMP-dependent transcription factor ATF-4 [K04374]
FOS (107533821): LOW QUALITY PROTEIN: proto-oncogene c-Fos [K04379]
JUN (107536966): transcription factor AP-1 [K04448]
ATF2 (107532468): cyclic AMP-dependent transcription factor ATF-2 isoform X1 [K04450]
AKT3 (107528331): RAC-gamma serine/threonine-protein kinase isoform X1 [K04456; EC 2.7.11.1]
AKT2 (107534199): RAC-beta serine/threonine-protein kinase isoform X1 [K04456; EC 2.7.11.1]
AKT1 (107542383): RAC-alpha serine/threonine-protein kinase [K04456; EC 2.7.11.1]
GNAO1 (107543463): guanine nucleotide-binding protein G(o) subunit alpha isoform X1 [K04534]
GRM1 (107545737): metabotropic glutamate receptor 1 isoform X1 [K04603]
GABBR1 (107544719): gamma-aminobutyric acid type B receptor subunit 1 [K04615]
GABBR2 (107545035): gamma-aminobutyric acid type B receptor subunit 2 [K04615]
GNAI1 (107540752): guanine nucleotide-binding protein G(i) subunit alpha-1 [K04630]
GNAI2 (107545079): guanine nucleotide-binding protein G(i) subunit alpha-2 [K04630]
GNAI3 (107545320): guanine nucleotide-binding protein G(k) subunit alpha [K04630]
GNAS (107529329): guanine nucleotide-binding protein G(s) subunit alpha isoforms short isoform X1 [K04632]
107529353: neuroendocrine secretory protein 55-like [K04632]
GNAQ (107544926): guanine nucleotide-binding protein G(q) subunit alpha [K04634]
SP1 (107528307): transcription factor Sp1 [K04684]
ITPR1 (107529142): inositol 1,4,5-trisphosphate receptor type 1 [K04958]
ITPR2 (107525255): inositol 1,4,5-trisphosphate receptor type 2 [K04959]
ITPR3 (107541588): inositol 1,4,5-trisphosphate receptor type 3 [K04960]
KCNJ3 (107537431): LOW QUALITY PROTEIN: G protein-activated inward rectifier potassium channel 1 [K04997]
KCNJ5 (107530468): G protein-activated inward rectifier potassium channel 4 [K04999]
KCNJ6 (107543277): G protein-activated inward rectifier potassium channel 2 [K05000]
SRC (107542143): proto-oncogene tyrosine-protein kinase Src [K05704; EC 2.7.10.2]
PLCB4 (107536366): 1-phosphatidylinositol 4,5-bisphosphate phosphodiesterase beta-4 isoform X1 [K05858; EC 3.1.4.11]
PLCB1 (107536369): 1-phosphatidylinositol 4,5-bisphosphate phosphodiesterase beta-1 [K05858; EC 3.1.4.11]
PLCB3 (107539797): 1-phosphatidylinositol 4,5-bisphosphate phosphodiesterase beta-3 [K05858; EC 3.1.4.11]
PLCB2 (107542967): 1-phosphatidylinositol 4,5-bisphosphate phosphodiesterase beta-2 [K05858; EC 3.1.4.11]
CREB1 (107524712): cyclic AMP-responsive element-binding protein 1 isoform X1 [K05870]
PRKCD (107534935): protein kinase C delta type isoform X1 [K06068; EC 2.7.11.13]
SHC1 (107543890): SHC-transforming protein 1 isoform X1 [K06279]
KRT18 (107528181): keratin, type I cytoskeletal 18 [K07604]
107538714: keratin, type I cytoskeletal 42 [K07604]
KRT32 (107538715): keratin, type I cuticular Ha2 [K07604]
107538716: keratin, type I cuticular Ha7-like [K07604]
107538727: keratin, type I cytoskeletal 13-like [K07604]
KRT12 (107538733): keratin, type I cytoskeletal 12 [K07604]
KRT39 (107538734): keratin, type I cytoskeletal 39 [K07604]
KRT40 (107538735): keratin, type I cytoskeletal 40 [K07604]
KRT23 (107538736): keratin, type I cytoskeletal 23 [K07604]
107538737: keratin, type I cuticular Ha3-I-like [K07604]
KRT20 (107538753): keratin, type I cytoskeletal 20 [K07604]
KRT10 (107538755): keratin, type I cytoskeletal 10 [K07604]
KRT35 (107538759): keratin, type I cuticular Ha5 [K07604]
107538760: keratin, type I cuticular Ha8-like [K07604]
107538762: keratin, type I cuticular Ha8-like [K07604]
KRT36 (107538763): keratin, type I cuticular Ha6 isoform X1 [K07604]
107538766: keratin, type I cuticular Ha1 [K07604]
KRT24 (107538772): keratin, type I cytoskeletal 24 [K07604]
KRT28 (107538773): keratin, type I cytoskeletal 28 [K07604]
107538774: keratin, type I cytoskeletal 26-like [K07604]
KRT25 (107538775): keratin, type I cytoskeletal 25 [K07604]
KRT27 (107538776): keratin, type I cytoskeletal 27 [K07604]
KRT15 (107538778): keratin, type I cytoskeletal 15 isoform X1 [K07604]
KRT19 (107538779): keratin, type I cytoskeletal 19 [K07604]
107538782: keratin, type I cytoskeletal 14 isoform X1 [K07604]
107538783: keratin, type I cytoskeletal 17 [K07604]
107538784: keratin, type I cytoskeletal 16 isoform X1 [K07604]
KRAS (107525258): GTPase KRas [K07827]
NRAS (107545303): GTPase NRas [K07828]
ADCY1 (107526004): adenylate cyclase type 1 [K08041; EC 4.6.1.1]
ADCY2 (107540528): adenylate cyclase type 2 [K08042; EC 4.6.1.1]
ADCY3 (107534062): adenylate cyclase type 3 [K08043; EC 4.6.1.1]
ADCY4 (107531740): adenylate cyclase type 4 [K08044; EC 4.6.1.1]
ADCY5 (107527242): adenylate cyclase type 5 isoform X1 [K08045; EC 4.6.1.1]
ADCY6 (107528232): adenylate cyclase type 6 isoform X1 [K08046; EC 4.6.1.1]
ADCY7 (107531029): adenylate cyclase type 7 [K08047; EC 4.6.1.1]
ADCY8 (107539500): adenylate cyclase type 8 isoform X1 [K08048; EC 4.6.1.1]
ADCY9 (107535777): adenylate cyclase type 9 isoform X1 [K08049; EC 4.6.1.1]
HBEGF (107538002): proheparin-binding EGF-like growth factor [K08523]
RARA (107528992): retinoic acid receptor alpha isoform X1 [K08527]
ESR1 (107535956): estrogen receptor [K08550]
ESR2 (107545662): estrogen receptor beta [K08551]
PGR (107532393): progesterone receptor [K08556]
CREB5 (107544390): cyclic AMP-responsive element-binding protein 5 isoform X1 [K09047]
CREB3L3 (107525737): cyclic AMP-responsive element-binding protein 3-like protein 3 isoform X1 [K09048]
CREB3L1 (107530327): cyclic AMP-responsive element-binding protein 3-like protein 1 [K09048]
CREB3L4 (107543873): cyclic AMP-responsive element-binding protein 3-like protein 4 [K09048]
CREB3L2 (107544136): cyclic AMP-responsive element-binding protein 3-like protein 2 isoform X1 [K09048]
CREB3 (107544933): cyclic AMP-responsive element-binding protein 3 [K09048]
ATF6B (107539006): cyclic AMP-dependent transcription factor ATF-6 beta isoform X1 [K09049]
NCOA1 (107534051): nuclear receptor coactivator 1 [K09101; EC 2.3.1.48]
HSP90B1 (107545155): endoplasmin [K09487]
FKBP4 (107538933): peptidyl-prolyl cis-trans isomerase FKBP4 [K09571; EC 5.2.1.8]
FKBP5 (107545623): peptidyl-prolyl cis-trans isomerase FKBP5 [K09571; EC 5.2.1.8]
NCOA2 (107539520): nuclear receptor coactivator 2 [K11255]
NCOA3 (107530884): nuclear receptor coactivator 3 isoform X1 [K11256; EC 2.3.1.48]
NOS3 (107524933): nitric oxide synthase, endothelial [K13242; EC 1.14.13.39]
SHC2 (107538554): SHC-transforming protein 2 [K17447]
SHC3 (107529164): SHC-transforming protein 3 [K17448]
SHC4 (107535558): LOW QUALITY PROTEIN: SHC-transforming protein 4 [K17449]
EBAG9 (107546037): estrogen receptor-binding fragment-associated gene 9 protein [K22455]
TFF1 (107543650): trefoil factor 1 [K22456]
GREB1 (107542395): growth regulating estrogen receptor binding 1 [K27477]
